Organism: Setaria italica
Source: MapMan bin assignment (PLAZA 5.0)

Genes assigned to this bin (1):
- Seita.9G285600

MapMan bin: Protein translocation > nucleus > nucleocytoplasmic transport > nuclear pore complex (NPC) > inner ring > scaffold nucleoporin (NUP188)
Identifier: 23.5.1.1.2.2
Parent bin: Protein translocation > nucleus > nucleocytoplasmic transport > nuclear pore complex (NPC) > inner ring
